Organism: Quercus suber
Source: CorkoakCyc enzyme list, placed on PMN pathways by enzyme name (computationally predicted pathway/genome database)

Reaction steps:
1. S-adenosyl-L-methionine + a 1,2-diacyl-sn-glycerol => a diacylglycerolhomoserine + S-methyl-5'-thioadenosine + H+
   enzyme: diacylglycerol 3-amino-3-carboxypropyl transferase, encoded by LOC112018205, LOC112020353, LOC112040298
2. 3 S-adenosyl-L-methionine + a diacylglycerolhomoserine => a diacylglyceryl-N,N,N-trimethyl-L-homoserine + 3 S-adenosyl-L-homocysteine + 3 H+ (EC 2.1.1)
   enzyme: diacylglycerolhomoserine N,N,N-trimethyltransferase, encoded by LOC112018205, LOC112020353, LOC112040298

Genes (3): LOC112018205, LOC112020353, LOC112040298

Pathway name: diacylglyceryl-N,N,N-trimethylhomoserine biosynthesis

Identifier: PWY-6795
Synonyms: betaine lipid biosynthesis
Pathway class: Fatty Acid and Lipid Biosynthesis
Evidence in the reference record: computational

Summary (from the reference record of this pathway):
Background Polar lipids are essential components of all biological membranes. Glycerolipids are the most common and contain a diacylglycerol moiety to which a polar head group is attached. A head group can be a carbohydrate moiety, as in the plant galactolipids or a phosphorylester as in the glycerophospholipids. Betaine lipids are a third class of glycerolipids in which a quaternary amine alcohol is bound in an ether linkage to the diacylglycerol moiety. They are non-phosphorous glycerolipid analogs of a phosphatidylcholine [PMID 11331765]. About this Pathway The betaine lipid diacylglycerol-NNN-trimethylhomoserine (DGTS) and a closely related isoform diacylglycerol-O-2'-hydroxymethyl N,N,N,-trimethyl-β-alanine were discovered in the unicellular alga Ochromonas danica [PMID 4367424]. The biosynthesis of these lipids has been studied in phosphate starved cells of the purple bacterium Rhodobacter sphaeroides. DGTS has also been found in the green alga Chlamydomonas reinhardtii and other lower plants and fungi, and may take the place of phosphatidylcholine in the membranes of these organisms. Specifically, DGTS has been found to be a significant polar acyl lipid of the chloroplast thylakoid membrane in Chlamydomonas reinhardtii [PMID 7077145]. However, it is also present in the cellular fraction. Cellular DGTS contains a greater proportion of C-20 and equal amounts of saturated and tetraene fatty acids. The DGTS of the thylakoids is richer in trienes.
